One subsystem of EMBL GEMs Corynebacterium pyruviciproducens ATCC BAA 1742, a genome-scale metabolic model of Corynebacterium pyruviciproducens ATCC BAA 1742: 7 reactions and 8 genes.
The model file names no subsystems; reactions are grouped by the subsystem or pathway that their identifiers have in BiGG, VMH, KEGG or MetaCyc, so a group may be only a fragment of its pathway.

- Acetate + ATP ⇌ Acetyl phosphate + ADP in the cytosol. Acetate kinase (EC 2.7.2.15), encoded by WP_016458257.1 or WP_016458262.1.
- Acetyl-CoA + Phosphate ⇌ Acetyl phosphate + CoA in the cytosol. Phosphotransacetylase (EC 2.3.1.8), encoded by WP_016458258.1.
- FAD + L-Malate → FADH2 + Oxaloacetate in the cytosol. (S)-Malate:(acceptor) oxidoreductase (EC 1.1.5.4), encoded by WP_016459239.1.
- H+ + Oxaloacetate → CO2 + Pyruvate in the cytosol. Oxaloacetate decarboxylase (EC 4.1.1.3), encoded by WP_016458735.1.
- CoA + Pyruvate → Acetyl-CoA + Formate in the cytosol. Pyruvate formate lyase (EC 2.3.1.54), encoded by WP_016457453.1 or (WP_016457451.1 and WP_016457453.1).
- Acetate + Succinyl-CoA ⇌ Acetyl-CoA + Succinate in the cytosol. Succinyl-CoA:acetate CoA transferase (EC 2.8.3.18), encoded by WP_016458107.1.
- Reduced glutathione + D-Lactaldehyde + NAD+ ⇌ H+ + (R)-S-Lactoylglutathione + NADH in the cytosol. D-Lactaldehyde NAD+ oxidoreductase (glutathione-formylating), no gene assigned.

Genes: WP_016458257.1, WP_016458262.1, WP_016459239.1, WP_016458735.1, WP_016457453.1, WP_016457451.1, WP_016458258.1, WP_016458107.1

Subsystem: Pyruvate metabolism